1-deoxy-D-xylulose 5-phosphate biosynthesis in Candidatus Ruthia magnifica str. Cm (Calyptogena magnifica)

Class: Metabolic intermediate biosynthesis. Proteins placed by automatic annotation (unreviewed entries).

Sub-pathway: 1-deoxy-D-xylulose 5-phosphate from D-glyceraldehyde 3-phosphate and pyruvate
Step 1 of 1: 1-deoxy-D-xylulose-5-phosphate synthase (EC 2.2.1.7). Genes: dxs (Rmag_0386, A1AW48)
  D-glyceraldehyde 3-phosphate + pyruvate + H(+) = 1-deoxy-D-xylulose 5-phosphate + CO2 [RHEA:12605]
